Clusters of the STRING functional association network
Organism: Rhodanobacter denitrificans
Each line gives the genes, then the name.

AGG87205.1, AGG87206.1, AGG88669.1, AGG88670.1, AGG90887.1 -> AMP-binding, conserved site, and Transglycosylase associated protein
AGG87199.1, AGG87515.1, AGG87516.1, accA, fabZ, AGG88243.1, AGG88244.1, accD, fabH, AGG88593.1, AGG88594.1, acpP, AGG88596.1, serS, fabV, AGG89989.1, fabA, AGG90621.1, AGG90748.1, AGG90815.1, AGG90816.1, AGG90817.1, AGG90818.1, AGG90819.1, AGG90820.1, AGG90821.1, AGG90822.1, AGG90823.1, AGG90824.1, AGG90825.1, AGG90826.1, AGG90827.1, AGG90828.1 -> Fatty acid biosynthetic process, and DUF218 domain
AGG87515.1, AGG87516.1, accA, fabZ, AGG88243.1, AGG88244.1, accD, fabH, AGG88593.1, AGG88594.1, acpP, AGG88596.1, serS, fabV, AGG89989.1, fabA, AGG90817.1, AGG90828.1 -> Fatty acid biosynthetic process
AGG87515.1, AGG87516.1, accA, fabZ, accD, fabH, AGG88593.1, AGG88594.1, AGG88596.1, fabV, AGG89989.1, fabA, AGG90817.1 -> Fatty acid biosynthesis
fabZ, fabH, AGG88593.1, AGG88594.1, AGG88596.1, AGG90817.1 -> Fatty acid synthase activity
AGG88243.1, AGG88244.1, acpP, serS, AGG90828.1 -> Phosphopantetheine, and Thiolase, N-terminal domain
AGG90621.1, AGG90748.1, AGG90818.1, AGG90819.1, AGG90821.1, AGG90822.1, AGG90823.1, AGG90824.1, AGG90825.1, AGG90826.1, AGG90827.1 -> Mostly uncharacterized, incl. Tryptophan halogenase, and Outer membrane lipoprotein carrier protein LolA-like
rpsL, rpsG, rpsJ, rpsS, rpsC, rpsQ, rpsN, rpsH, rpsM, rpsK, rpsD, rpsB, infA -> Small ribosomal subunit, and rRNA-binding
AGG90821.1, AGG90822.1, AGG90823.1, AGG90824.1, AGG90825.1, AGG90826.1 -> Mixed, incl. Outer membrane lipoprotein carrier protein LolA-like, and FabA-like domain
rpsL, rpsG, rpsC, rpsM, rpsK, rpsD, rpsB -> Small ribosomal subunit, and K Homology domain, type 2
AGG87326.1, AGG87327.1, AGG87357.1, AGG87367.1, AGG87368.1, AGG87369.1, AGG87370.1, AGG87371.1, AGG87451.1, AGG87452.1, AGG87454.1, AGG87455.1, AGG87456.1, AGG87457.1, AGG87458.1, cyoE, AGG87460.1, AGG87461.1, AGG87462.1, AGG87877.1, nuoA, nuoB, nuoC, nuoD, AGG88609.1, AGG88610.1, AGG88611.1, nuoH, nuoI, AGG88614.1, nuoK, AGG88616.1, AGG88617.1, nuoN, AGG88829.1, AGG88830.1, AGG89280.1, AGG89281.1, AGG89282.1, AGG89283.1, AGG89284.1, AGG89285.1, AGG89286.1, AGG89571.1, AGG89572.1, AGG89950.1, AGG90016.1, AGG90017.1, AGG90018.1, AGG90101.1, AGG90244.1, pepQ, AGG90432.1, AGG90433.1, AGG90434.1, AGG90435.1, AGG90650.1 -> Mixed, incl. Oxidative phosphorylation, and Peptidase M16, C-terminal
AGG87326.1, AGG87327.1, AGG87357.1, AGG87367.1, AGG87368.1, AGG87369.1, AGG87370.1, AGG87371.1, AGG87451.1, AGG87452.1, AGG87454.1, AGG87877.1, nuoA, nuoB, nuoC, nuoD, AGG88609.1, AGG88610.1, AGG88611.1, nuoH, nuoI, AGG88614.1, nuoK, AGG88616.1, AGG88617.1, nuoN, AGG88829.1, AGG88830.1, AGG89280.1, AGG89281.1, AGG89282.1, AGG89283.1, AGG89284.1, AGG89285.1, AGG89286.1, AGG89571.1, AGG89572.1, AGG89950.1, AGG90016.1, AGG90017.1, AGG90018.1, AGG90101.1, AGG90244.1, pepQ, AGG90432.1, AGG90433.1, AGG90434.1, AGG90435.1, AGG90650.1 -> Oxidative phosphorylation, and Peptidase M16, C-terminal
AGG87326.1, AGG87327.1, AGG87357.1, AGG87451.1, AGG87452.1, AGG87454.1, AGG87877.1, nuoA, nuoB, nuoC, nuoD, AGG88609.1, AGG88610.1, AGG88611.1, nuoH, nuoI, AGG88614.1, nuoK, AGG88616.1, AGG88617.1, nuoN, AGG88829.1, AGG88830.1, AGG89571.1, AGG89572.1, AGG89950.1, AGG90016.1, AGG90017.1, AGG90018.1, AGG90101.1, AGG90244.1, pepQ, AGG90432.1, AGG90433.1, AGG90434.1, AGG90435.1, AGG90650.1 -> Oxidative phosphorylation, and Peptidase M16, C-terminal
AGG87326.1, AGG87327.1, AGG87357.1, AGG87451.1, AGG87452.1, AGG87454.1, nuoA, nuoB, nuoC, nuoD, AGG88609.1, AGG88610.1, AGG88611.1, nuoH, nuoI, AGG88614.1, nuoK, AGG88616.1, AGG88617.1, nuoN, AGG89571.1, AGG89572.1, AGG89950.1, AGG90016.1, AGG90017.1, AGG90018.1, AGG90101.1, AGG90244.1, AGG90650.1 -> Oxidoreduction-driven active transmembrane transporter activity, and Peptidase M16, C-terminal
nuoA, nuoB, nuoC, nuoD, AGG88609.1, AGG88610.1, AGG88611.1, nuoH, nuoI, AGG88614.1, nuoK, AGG88616.1, AGG88617.1, nuoN -> Quinone, and Proton-conducting membrane transporter
AGG87451.1, AGG87452.1, AGG87454.1, AGG89571.1, AGG89572.1, AGG89950.1, AGG90016.1, AGG90017.1, AGG90018.1, AGG90244.1 -> Cytochrome-c oxidase activity, and Ubiquinol-cytochrome-c reductase activity
AGG87451.1, AGG87452.1, AGG87454.1, AGG89571.1, AGG89572.1 -> Cytochrome-c oxidase activity
AGG88829.1, AGG88830.1, AGG90433.1, AGG90434.1, AGG90435.1 -> Aerobic electron transport chain
AGG87367.1, AGG87368.1, AGG87369.1, AGG87370.1, AGG87371.1, AGG89280.1, AGG89281.1, AGG89282.1, AGG89283.1, AGG89284.1, AGG89285.1, AGG89286.1 -> Mixed, incl. Anaerobic electron transport chain, and NADH dehydrogenase (ubiquinone) activity
AGG89281.1, AGG89282.1, AGG89284.1, AGG89285.1, AGG89286.1 -> NADH:ubiquinone oxidoreductase, and Formate oxidation
AGG87367.1, AGG87368.1, AGG87369.1, AGG87370.1, AGG87371.1 -> Cation:cation antiporter activity, and Proton-conducting membrane transporter
AGG87455.1, AGG87456.1, AGG87457.1, AGG87458.1, cyoE -> Mixed, incl. Farnesyltranstransferase activity, and Biological process involved in interaction with host
glpK, AGG87790.1, AGG87791.1, AGG87792.1, mntP, AGG87904.1, AGG87905.1, AGG87906.1, AGG87907.1, AGG87909.1, AGG88119.1, AGG88212.1, aqpZ, AGG89621.1, AGG89622.1, AGG89623.1, AGG89624.1, AGG89625.1, AGG89626.1, AGG89627.1, gpsA, plsB, AGG90691.1 -> Mixed, incl. Alditol phosphate metabolic process, and FAD-linked oxidase, C-terminal
glpK, aqpZ, AGG89621.1, AGG89622.1, AGG89623.1, AGG89624.1, AGG89625.1, AGG89626.1, AGG89627.1, gpsA, plsB, AGG90691.1 -> Mixed, incl. Alditol phosphate metabolic process, and Ether lipid metabolism
glpK, aqpZ, AGG89624.1, gpsA, plsB, AGG90691.1 -> Alditol phosphate metabolic process, and CDP-diacylglycerol metabolic process
AGG89621.1, AGG89622.1, AGG89623.1, AGG89625.1, AGG89626.1, AGG89627.1 -> Mixed, incl. Ether lipid metabolism, and Carbohydrate kinase, FGGY
AGG87904.1, AGG87905.1, AGG87906.1, AGG87907.1, AGG87909.1 -> Mixed, incl. Rubrerythrin, and Aminopeptidase N-like , N-terminal domain
tsaD, AGG88488.1, prmB, AGG88491.1, AGG88493.1, AGG88495.1, truA, AGG88499.1, kdkA, tadA, AGG89672.1, AGG90219.1, AGG90220.1, AGG90221.1, AGG90222.1, AGG90223.1, AGG90224.1, AGG90225.1, tsaC -> Mixed, incl. tRNA threonylcarbamoyladenosine modification, and Vesicle
tsaD, kdkA, AGG89672.1, AGG90219.1, AGG90220.1, AGG90221.1, AGG90222.1, AGG90223.1, AGG90224.1, AGG90225.1, tsaC -> Mixed, incl. tRNA threonylcarbamoyladenosine modification, and Vesicle
AGG90219.1, AGG90221.1, AGG90222.1, AGG90223.1, AGG90224.1, AGG90225.1 -> Mixed, incl. Vesicle, and Phospholipase/carboxylesterase/thioesterase
tsaD, kdkA, AGG89672.1, AGG90220.1, tsaC -> tRNA threonylcarbamoyladenosine modification
AGG88488.1, prmB, AGG88491.1, AGG88493.1, AGG88495.1 -> Mixed, incl. Methyltransferase HemK-like, and Acetyltransferase (GNAT) family
AGG87308.1, AGG87510.1, AGG87518.1, AGG87519.1, AGG87520.1, AGG87521.1, AGG87562.1, AGG87582.1, gshB, AGG88183.1, AGG88184.1, rnhB, AGG88284.1, AGG88305.1, AGG88306.1, AGG88307.1, AGG88308.1, AGG88380.1, AGG88423.1, AGG88425.1, AGG88426.1, AGG88427.1, msrA, AGG88632.1, AGG88651.1, AGG88686.1, AGG88687.1, msrA-2, msrB, fur, AGG88972.1, AGG89201.1, AGG89291.1, AGG89425.1, AGG89583.1, AGG89753.1, AGG89769.1, AGG89770.1, AGG89771.1, AGG89772.1, AGG89847.1, AGG90100.1, AGG90243.1, pepA, AGG90358.1, AGG90359.1, AGG90543.1, AGG90598.1, AGG90600.1, AGG90676.1, AGG90740.1, AGG90848.1 -> Glutathione metabolism, and Oxidoreductase activity, acting on a sulfur group of donors
AGG87510.1, AGG87582.1, gshB, AGG88380.1, AGG88423.1, AGG88425.1, AGG88426.1, AGG88427.1, AGG88632.1, AGG88651.1, AGG88972.1, AGG89201.1, AGG89425.1, AGG89583.1, AGG89753.1, AGG90100.1, pepA, AGG90358.1, AGG90359.1, AGG90543.1, AGG90600.1, AGG90676.1, AGG90740.1, AGG90848.1 -> Glutathione metabolism
AGG87510.1, AGG87582.1, gshB, AGG88380.1, AGG88632.1, AGG88651.1, AGG88972.1, AGG89201.1, AGG89425.1, AGG89583.1, AGG89753.1, AGG90100.1, pepA, AGG90543.1, AGG90600.1, AGG90676.1, AGG90740.1, AGG90848.1 -> Glutathione metabolism
AGG87510.1, AGG88380.1, AGG88632.1, AGG88651.1, AGG88972.1, AGG89201.1, AGG89425.1, AGG89583.1, AGG89753.1, AGG90543.1, AGG90848.1 -> Glutathione metabolism
AGG88380.1, AGG88632.1, AGG88972.1, AGG89201.1, AGG89753.1, AGG90848.1 -> Glutathione disulfide oxidoreductase activity, and Arachidonic acid metabolism
AGG87582.1, gshB, AGG90100.1, pepA, AGG90600.1 -> Glutathione biosynthetic process, and Cytosol aminopeptidase family, catalytic domain
rpmI, rplT, rpsF, rpsR, rplI, rpsP, rplS, rpsT, rpmF, rpmA, rplU, rpmE2, rpmB, rpmG -> Ribosome
AGG87308.1, AGG87518.1, AGG87519.1, AGG87520.1, AGG87521.1, AGG87562.1, AGG88183.1, AGG88184.1, rnhB, AGG88284.1, msrA, AGG88686.1, AGG88687.1, msrA-2, msrB, fur, AGG89291.1, AGG89769.1, AGG89770.1, AGG89771.1, AGG89772.1, AGG89847.1, AGG90243.1, AGG90598.1 -> Oxidoreductase activity, acting on a sulfur group of donors, and Redoxin
